Organism: Coffea canephora
Source: MapMan bin assignment (PLAZA 5.0)

Exporter (1):
Cc08_g10790

Apyrase (1):
Cc11_g12990

Adenosine proton symporter (5):
Cc05_g05950, Cc00_g11850, Cc02_g12250, Cc02_g12240, Cc02_g12260

Nucleoside hydrolase (1):
Cc03_g02620

Adenine uptake transporter (2):
Cc04_g10480, Cc02_g05550

MapMan bin: Nucleotide metabolism > purines > extracellular ATP
Identifier: 6.1.6
Parent bin: Nucleotide metabolism > purines
Child terms with annotated genes: Nucleotide metabolism > purines > extracellular ATP > ATP exporter (ANT1) (1); Nucleotide metabolism > purines > extracellular ATP > apyrase (APY) (1); Nucleotide metabolism > purines > extracellular ATP > adenosine proton symporter (ENT3) (5); Nucleotide metabolism > purines > extracellular ATP > nucleoside hydrolase (NSH3) (1); Nucleotide metabolism > purines > extracellular ATP > adenine uptake transporter (AZG) (2)
